Iron-sulfur cluster biosynthesis in Tuber magnatum

Class: Cofactor biosynthesis. Proteins placed by automatic annotation (unreviewed entries).

Other members. Genes: C7212DRAFT_321605 (A0A317SN36)
